A KEGG organism pathway
Organism: Brucella suis 1330 (Prokaryotes > Bacteria > Alphaproteobacteria > Brucella)
Projected from a reference pathway through KEGG orthologs, so not all of it need apply to this organism.

Reaction sequence 1 (genes listed for only part of it)
Step 1: Pyruvate => (R)-2-Methylmalate. Reaction R07399. No gene is listed for this step.
Step 2: (R)-2-Methylmalate <=> 2-Methylmaleate. (R)-2-Methylmalate <=> 2-Methylmaleate + H2O (R03896, EC 4.2.1.35). Catalysed by 3-isopropylmalate/(R)-2-methylmalate dehydratase large subunit: leuC (BS1330_I1900); 3-isopropylmalate/(R)-2-methylmalate dehydratase small subunit: leuD (BS1330_II0876).
Step 3: 2-Methylmaleate <=> D-erythro-3-Methylmalate. 2-Methylmaleate + H2O <=> D-erythro-3-Methylmalate (R03898, EC 4.2.1.35). Catalysed by 3-isopropylmalate/(R)-2-methylmalate dehydratase large subunit: leuC; 3-isopropylmalate/(R)-2-methylmalate dehydratase small subunit: leuD.
Step 4: D-erythro-3-Methylmalate <=> 2-Oxobutanoate. 2-Oxobutanoate + CO2 + NADH + H+ <=> D-erythro-3-Methylmalate + NAD+ (R00994, EC 1.1.1.85). Catalysed by 3-isopropylmalate dehydrogenase: leuB (BS1330_II0883).

Further reactions
  Pyruvate => (S)-2-Acetolactate. (S)-2-Acetolactate + CO2 <=> 2 Pyruvate (R00226, EC 2.2.1.6). Catalysed by acetolactate synthase I/II/III large subunit: ilvB (BS1330_I1383), BS1330_II0937; acetolactate synthase I/III small subunit: ilvH (BS1330_I1382).
  Itaconate <=> Itaconyl-CoA. ATP + Itaconate + CoA <=> ADP + Orthophosphate + Itaconyl-CoA (R02404, EC 6.2.1.5). Catalysed by succinyl-CoA synthetase alpha subunit: sucD (BS1330_I1919); succinyl-CoA synthetase beta subunit: sucC (BS1330_I1920).
  Itaconyl-CoA <=> Itaconate. Succinyl-CoA + Itaconate <=> Succinate + Itaconyl-CoA (R02407, EC 2.8.3.-). Catalysed by itaconate CoA-transferase: BS1330_II0163.
  (S)-2-Methylmalate <=> (3S)-Citramalyl-CoA. Succinyl-CoA + (S)-2-Methylmalate <=> Succinate + (3S)-Citramalyl-CoA (R03154, EC 2.8.3.22). Catalysed by itaconate CoA-transferase: BS1330_II0163.

Compounds on the reference map, across all species
Pyruvate; Acetyl-CoA; L-Glutamate; 2-Oxoglutarate; Acetate; Glyoxylate; Propanoyl-CoA; 2-Oxobutanoate; cis-Aconitate; Itaconate; Itaconyl-CoA; 4-Methylene-L-glutamate; (R)-Acetoin; (3S)-Citramalyl-CoA; 4-Methylene-L-glutamine; Mesaconate; 2-Methylmaleate; trans-Aconitate; (R)-2-Methylmalate; (S)-2-Methylmalate; 2-Hydroxyglutarate; Propanoyl phosphate; L-threo-3-Methylaspartate; (S)-2-Acetolactate; L-erythro-3-Methylmalyl-CoA; 2-Methylfumaryl-CoA; L-threo-3-Methylmalate; Methyloxaloacetate; D-threo-3-Methylmalate; D-erythro-3-Methylmalate; Parapyruvate; 4-Hydroxy-4-methylglutamate; 4-Methylene-2-oxoglutarate; 4-Methyl-L-glutamate; 2-Hydroxyparaconate

Name of this pathway: C5-Branched dibasic acid metabolism - Brucella suis 1330
KEGG pathway bsi00660
Class: Metabolism > Carbohydrate metabolism

Related pathways
  Glycolysis / Gluconeogenesis; Citrate cycle (TCA cycle); Alanine, aspartate and glutamate metabolism; Valine, leucine and isoleucine biosynthesis; Pyruvate metabolism; Propanoate metabolism; Nicotinate and nicotinamide metabolism
